A KEGG organism pathway
Organism: Vreelandella aquamarina Althf1 (Prokaryotes > Bacteria > other Gammaproteobacteria > Vreelandella)
Projected from a reference pathway through KEGG orthologs, so not all of it need apply to this organism.

## Reactions
- 1D-myo-Inositol 3-phosphate => myo-Inositol. 1D-myo-Inositol 3-phosphate + H2O <=> myo-Inositol + Orthophosphate (R01187, EC 3.1.3.25). Catalysed by myo-inositol-1(or 4)-monophosphatase: suhB (HAALTHF_54930n), HAALTHF_38920n, HAALTHF_38930n.
- Inositol 1-phosphate => myo-Inositol. Inositol 1-phosphate + H2O <=> myo-Inositol + Orthophosphate (R01185, EC 3.1.3.25). Catalysed by myo-inositol-1(or 4)-monophosphatase: suhB, HAALTHF_38920n, HAALTHF_38930n.
- 3-Oxopropanoate => Acetyl-CoA. 3-Oxopropanoate + CoA + NAD+ <=> Acetyl-CoA + CO2 + NADH + H+ (R00705, EC 1.2.1.18, 1.2.1.27). Catalysed by malonate-semialdehyde dehydrogenase (acetylating) / methylmalonate-semialdehyde dehydrogenase: HAALTHF_15740n, mmsA (HAALTHF_24240n).
- 3-Oxopropanoate => Acetyl-CoA. 3-Oxopropanoate + CoA + NADP+ <=> Acetyl-CoA + CO2 + NADPH + H+ (R00706, EC 1.2.1.18). Catalysed by malonate-semialdehyde dehydrogenase (acetylating) / methylmalonate-semialdehyde dehydrogenase: HAALTHF_15740n, mmsA.
- Glycerone phosphate => D-Glyceraldehyde 3-phosphate. D-Glyceraldehyde 3-phosphate <=> Glycerone phosphate (R01015, EC 5.3.1.1). Catalysed by triosephosphate isomerase (TIM): tpiA (HAALTHF_04000n).
- myo-Inositol 4-phosphate => myo-Inositol. myo-Inositol 4-phosphate + H2O <=> myo-Inositol + Orthophosphate (R01186, EC 3.1.3.25). Catalysed by myo-inositol-1(or 4)-monophosphatase: suhB, HAALTHF_38920n, HAALTHF_38930n.

The pathway described above: Inositol phosphate metabolism - Vreelandella aquamarina Althf1
KEGG pathway haxi00562
Class: Metabolism > Carbohydrate metabolism
